Transport, extracellular in Pseudomonas oryzae KCTC 32247
Subsystem of EMBL GEMs Pseudomonas oryzae KCTC 32247, a genome-scale metabolic model of Pseudomonas oryzae KCTC 32247. It holds 33 reactions and 31 genes.
The model file names no subsystems; reactions are grouped by the subsystem or pathway that their identifiers have in BiGG, VMH, KEGG or MetaCyc, so a group may be only a fragment of its pathway.

1. Acetaldehyde reversible transport
   Acetaldehyde [extracellular space] <=> Acetaldehyde [cytosol]
   Genes: none (spontaneous)

2. L alanine reversible transport via proton symport
   L-Alanine [extracellular space] + H+ [extracellular space] <=> L-Alanine [cytosol] + H+ [cytosol]
   Genes: WP_090350571.1 or WP_090351075.1

3. Alanine-Sodium symporter
   L-Alanine [extracellular space] + Sodium [extracellular space] => L-Alanine [cytosol] + Sodium [cytosol]
   Genes: WP_090349161.1 or WP_090350571.1

4. L arganine reversible transport via proton symport
   L-Arginine [extracellular space] + H+ [extracellular space] => L-Arginine [cytosol] + H+ [cytosol]
   Genes: WP_090349336.1 or (WP_090348821.1 and WP_090349336.1)

5. ARGtiDF
   L-Arginine [extracellular space] <=> L-Arginine [cytosol]
   Genes: WP_090348821.1

6. Choline transport via proton symport
   Choline [extracellular space] + H+ [extracellular space] <=> Choline [cytosol] + H+ [cytosol]
   Genes: WP_090349281.1

7. CO2 transporter via diffusion
   CO2 [extracellular space] <=> CO2 [cytosol]
   Genes: none (spontaneous)

8. D lactate transport via proton symport
   H+ [extracellular space] + D-Lactate [extracellular space] <=> H+ [cytosol] + D-Lactate [cytosol]
   Genes: WP_090351611.1

9. Formate transport via diffusion
   Formate [extracellular space] <=> Formate [cytosol]
   Genes: WP_090348761.1

10. Glycine reversible transport via proton symport
   Glycine [extracellular space] + H+ [extracellular space] <=> Glycine [cytosol] + H+ [cytosol]
   Genes: WP_090350571.1

11. H2O transport via diffusion
   H2O [extracellular space] <=> H2O [cytosol]
   Genes: none (spontaneous)

12. H2St
   Hydrogen sulfide [extracellular space] <=> Hydrogen sulfide [cytosol]
   Genes: none (spontaneous)

13. L-idonate transport via proton symport, reversible, EC 3.6.3
   H+ [extracellular space] + L-Idonate [extracellular space] <=> H+ [cytosol] + L-Idonate [cytosol]

14. Potassium reversible transport  via proton symport
   H+ [extracellular space] + Potassium [extracellular space] => H+ [cytosol] + Potassium [cytosol]
   Genes: WP_090348956.1 or WP_090349213.1 or WP_090350939.1

15. LYStiDF
   L-Lysine [extracellular space] <=> L-Lysine [cytosol]
   Genes: WP_090348821.1

16. Mannose-6-phosphate transport via phosphate antiport
   2 Phosphate [cytosol] + D-Mannose 6-phosphate [extracellular space] => D-Mannose 6-phosphate [cytosol] + 2 Phosphate [extracellular space]

17. Sodium proton antiporter  HNA is 11
   Sodium [cytosol] + H+ [extracellular space] => H+ [cytosol] + Sodium [extracellular space]
   Genes: WP_090348848.1 or WP_090348849.1 or WP_090348851.1 or WP_090348852.1 or WP_090348853.1 or WP_090349598.1 or WP_090352364.1

18. Sodium proton antiporter (H:NA is 1.5)
   2 Sodium [cytosol] + 3 H+ [extracellular space] => 3 H+ [cytosol] + 2 Sodium [extracellular space]
   Genes: WP_090348410.1

19. Ammonia reversible transport
   Ammonium [extracellular space] <=> Ammonium [cytosol]
   Genes: WP_090349159.1 or WP_090349160.1 or WP_090350513.1 (can also be spontaneous)

20. NO transport (diffusion)
   Nitric oxide [extracellular space] <=> Nitric oxide [cytosol]

21. O2 transport  diffusion
   O2 [extracellular space] <=> O2 [cytosol]
   Genes: none (spontaneous)

22. Phosphate reversible transport via symport
   H+ [extracellular space] + Phosphate [extracellular space] <=> H+ [cytosol] + Phosphate [cytosol]
   Genes: WP_090349838.1

23. L proline reversible transport via proton symport
   H+ [extracellular space] + L-Proline [extracellular space] <=> H+ [cytosol] + L-Proline [cytosol]
   Genes: WP_090349287.1 or WP_090349498.1

24. Na+/Proline-L symporter
   Sodium [extracellular space] + L-Proline [extracellular space] => Sodium [cytosol] + L-Proline [cytosol]
   Genes: WP_090349108.1

25. Putrescine transport in via proton symport, reversible
   H+ [extracellular space] + Putrescine [extracellular space] => H+ [cytosol] + Putrescine [cytosol]
   Genes: WP_090348341.1

26. Putrescine/ornithine antiporter
   Ornithine [cytosol] + Putrescine [extracellular space] <=> Putrescine [cytosol] + Ornithine [extracellular space]
   Genes: WP_090348341.1

27. Ornithine transport via diffusion
   Ornithine [extracellular space] <=> Ornithine [cytosol]
   Genes: WP_090348821.1

28. L-serine via sodium symport
   Sodium [extracellular space] + L-Serine [extracellular space] => Sodium [cytosol] + L-Serine [cytosol]
   Genes: WP_090349070.1

29. SO4t4 2
   2 Sodium [extracellular space] + Sulfate [extracellular space] => 2 Sodium [cytosol] + Sulfate [cytosol]
   Genes: WP_090349602.1

30. Spermidine transport out via proton antiport
   Spermidine [cytosol] + H+ [extracellular space] => H+ [cytosol] + Spermidine [extracellular space]
   Genes: WP_090350150.1

31. L-threonine  via sodium symport
   Sodium [extracellular space] + L-Threonine [extracellular space] => Sodium [cytosol] + L-Threonine [cytosol]
   Genes: WP_090349070.1

32. Uracil transport via facilated diffusion
   Uracil [extracellular space] <=> Uracil [cytosol]
   Genes: WP_090349537.1

33. Xanthosine transport in via proton symport
   H+ [extracellular space] + Xanthosine [extracellular space] <=> H+ [cytosol] + Xanthosine [cytosol]

Genes: WP_090350571.1, WP_090351075.1, WP_090349161.1, WP_090349336.1, WP_090348821.1, WP_090349281.1, WP_090351611.1, WP_090348761.1, WP_090348956.1, WP_090349213.1, WP_090350939.1, WP_090348848.1, WP_090348849.1, WP_090348851.1, WP_090348852.1, WP_090348853.1, WP_090349598.1, WP_090352364.1, WP_090348410.1, WP_090349159.1, WP_090349160.1, WP_090350513.1, WP_090349838.1, WP_090349287.1, WP_090349498.1, WP_090349108.1, WP_090348341.1, WP_090349070.1, WP_090349602.1, WP_090350150.1, WP_090349537.1